Beta-ketoadipate pathway in Vreelandella sedimenti

Class: Aromatic compound metabolism. Proteins placed by automatic annotation (unreviewed entries).

Sub-pathway: 5-oxo-4,5-dihydro-2-furylacetate from catechol
Step 1 of 3: catechol 1,2-dioxygenase (EC 1.13.11.1). Genes: catA (HZU72_06120, A0A7Z0SLS3)
  catechol + O2 = cis,cis-muconate + 2 H(+) [RHEA:23852]
Step 3 of 3: muconolactone Delta-isomerase (EC 5.3.3.4). Genes: catC (HZU72_06115, A0A7Z0N6C4), catC (HZU72_05830, A0A7Z0SL15)
  (S)-muconolactone = (4,5-dihydro-5-oxofuran-2-yl)-acetate [RHEA:12348]
